A KEGG organism pathway
Organism: Nakaseomyces glabratus (Eukaryotes > Fungi > Ascomycetes > Saccharomycetes)
Projected from a reference pathway through KEGG orthologs, so not all of it need apply to this organism.

Genes:
* GVI51_F04895 (2887791): uncharacterized protein [K04393]
* GVI51_F00363 (2887695): uncharacterized protein [K07203; EC 2.7.11.1]
* GVI51_K00363 (2890183): uncharacterized protein [K07203; EC 2.7.11.1]

The pathway described above: Integrin signaling - Nakaseomyces glabratus
KEGG pathway cgr04518
